Organism: Schrenkiella parvula
Source: MapMan bin assignment (PLAZA 5.0)

Component E1 (2):
Sp5g07060, Sp2g28850

Component E2 (3):
Sp1g10480, Sp6g17010, Sp7g24870

Dihydrolipoamide component E3 (2):
Sp1g35010 Sp3g15460

MapMan bin: Cellular respiration > tricarboxylic acid cycle > 2-oxoglutarate dehydrogenase complex
Identifier: 2.3.4
Parent bin: Cellular respiration > tricarboxylic acid cycle
Child terms with annotated genes: Cellular respiration > tricarboxylic acid cycle > 2-oxoglutarate dehydrogenase complex > component E1 (2); Cellular respiration > tricarboxylic acid cycle > 2-oxoglutarate dehydrogenase complex > component E2 (3); Cellular respiration > tricarboxylic acid cycle > 2-oxoglutarate dehydrogenase complex > dihydrolipoamide dehydrogenase component E3 (2)
